L-tryptophan degradation via kynurenine pathway in Micromonospora phaseoli

Class: Amino-acid degradation. Proteins placed by automatic annotation (unreviewed entries).

Sub-pathway: L-kynurenine from L-tryptophan
Step 1 of 2: tryptophan 2,3-dioxygenase (EC 1.13.11.11). Genes: kynA (SAMN05443287_11815, A0A1H7E405)
  L-tryptophan + O2 = N-formyl-L-kynurenine [RHEA:24536]
